Pathway: Ubiquinone and other terpenoid-quinone biosynthesis - Maribacter hydrothermalis
KEGG pathway mart00130
Organism: Maribacter hydrothermalis (Prokaryotes > Bacteria > Bacteroidota > Maribacter)
Genes are placed on KEGG's reference pathway by orthology. The organism may not use every step.
Class: Metabolism > Metabolism of cofactors and vitamins

[Menaquinone biosynthesis, chorismate (+ polyprenyl-PP) => menaquinol (module M00116, partly present)]
1) Chorismate <=> Isochorismate (R01717, EC 5.4.4.2). Catalysed by isochorismate synthase: BTR34_14980.
2) Isochorismate => 2-Succinyl-5-enolpyruvyl-6-hydroxy-3-cyclohexene-1-carboxylate. Isochorismate + 2-Oxoglutarate <=> 2-Succinyl-5-enolpyruvyl-6-hydroxy-3-cyclohexene-1-carboxylate + CO2 (R08165, EC 2.2.1.9). Catalysed by 2-succinyl-5-enolpyruvyl-6-hydroxy-3-cyclohexene-1-carboxylate synthase: BTR34_14985.
3) 2-Succinyl-5-enolpyruvyl-6-hydroxy-3-cyclohexene-1-carboxylate => (1R,6R)-6-Hydroxy-2-succinylcyclohexa-2,4-diene-1-carboxylate. Reaction R08166. No gene is listed for this step.
4) (1R,6R)-6-Hydroxy-2-succinylcyclohexa-2,4-diene-1-carboxylate => 2-Succinylbenzoate. Reaction R04031. No gene is listed for this step.
5) 2-Succinylbenzoate => 2-Succinylbenzoyl-CoA. ATP + 2-Succinylbenzoate + CoA <=> AMP + Diphosphate + 2-Succinylbenzoyl-CoA (R04030, EC 6.2.1.26). Catalysed by o-succinylbenzoate---CoA ligase: BTR34_15035.
6) 2-Succinylbenzoyl-CoA <=> 1,4-Dihydroxy-2-naphthoyl-CoA. 2-Succinylbenzoyl-CoA <=> 1,4-Dihydroxy-2-naphthoyl-CoA + H2O (R07263, EC 4.1.3.36). Catalysed by naphthoate synthase: BTR34_17270.
7) 1,4-Dihydroxy-2-naphthoyl-CoA => 1,4-Dihydroxy-2-naphthoate. 1,4-Dihydroxy-2-naphthoyl-CoA + H2O <=> 1,4-Dihydroxy-2-naphthoate + CoA (R07262, EC 3.1.2.28). Catalysed by 1,4-dihydroxy-2-naphthoyl-CoA hydrolase: BTR34_14975.
8) 1,4-Dihydroxy-2-naphthoate + all-trans-Polyprenyl diphosphate => Demethylmenaquinol. all-trans-Polyprenyl diphosphate + 1,4-Dihydroxy-2-naphthoate <=> Demethylmenaquinol + Diphosphate + CO2 (R10757, EC 2.5.1.74). Catalysed by 1,4-dihydroxy-2-naphthoate polyprenyltransferase: BTR34_15005.
9) Demethylmenaquinol => Menaquinol. Demethylmenaquinol + S-Adenosyl-L-methionine <=> Menaquinol + S-Adenosyl-L-homocysteine (R09736, EC 2.1.1.163). Catalysed by demethylmenaquinone methyltransferase / 2-methoxy-6-polyprenyl-1,4-benzoquinol methylase: BTR34_03950.

[Further reactions]
- 2-Methoxy-6-all-trans-polyprenyl-1,4-benzoquinol => 5-Methoxy-2-methyl-3-(all-trans-polyprenyl)benzene-1,4-diol. S-Adenosyl-L-methionine + 2-Methoxy-6-all-trans-polyprenyl-1,4-benzoquinol <=> S-Adenosyl-L-homocysteine + 5-Methoxy-2-methyl-3-(all-trans-polyprenyl)benzene-1,4-diol (R09737, EC 2.1.1.201). Catalysed by demethylmenaquinone methyltransferase / 2-methoxy-6-polyprenyl-1,4-benzoquinol methylase: BTR34_03950.
- Phylloquinol => Vitamin K1 epoxide. Gla protein + Vitamin K1 epoxide + H2O <=> Gla protein precursor + Phylloquinol + CO2 + Oxygen (R05144, EC 4.1.1.90). Catalysed by vitamin K-dependent gamma-carboxylase: BTR34_10190.
- Phylloquinone => Phylloquinol. Phylloquinone + NADH + H+ <=> Phylloquinol + NAD+ (R03816, EC 1.6.5.2). Catalysed by NAD(P)H dehydrogenase (quinone): BTR34_12365.
- Menaquinol => 2,3-Epoxymenaquinone. 2,3-Epoxymenaquinone + Gla protein + H2O <=> Menaquinol + Gla protein precursor + CO2 + Oxygen (R09991, EC 4.1.1.90). Catalysed by vitamin K-dependent gamma-carboxylase: BTR34_10190.
- Menaquinone => Menaquinol. Menaquinone + H+ + NADH <=> Menaquinol + NAD+ (R02964, EC 1.6.5.2). Catalysed by NAD(P)H dehydrogenase (quinone): BTR34_12365.
- 3-(4-Hydroxyphenyl)pyruvate => Homogentisate. 3-(4-Hydroxyphenyl)pyruvate + Oxygen <=> Homogentisate + CO2 (R02521, EC 1.13.11.27). Catalysed by 4-hydroxyphenylpyruvate dioxygenase: BTR34_05510.
- 2-Polyprenyl-6-methoxy-1,4-benzoquinone + S-Adenosyl-L-methionine <=> 2-Polyprenyl-3-methyl-6-methoxy-1,4-benzoquinone + S-Adenosyl-L-homocysteine (R08774). Catalysed by demethylmenaquinone methyltransferase / 2-methoxy-6-polyprenyl-1,4-benzoquinol methylase: BTR34_03950.
